A KEGG organism pathway
Organism: Micromonas commoda (Eukaryotes > Plants > Green algae > Mamiellophyceae)
Genes are placed on KEGG's reference pathway by orthology. The organism may not use every step.

Reaction sequence 1:
(1) L-Glutamate => gamma-L-Glutamyl-L-cysteine. ATP + L-Glutamate + L-Cysteine <=> ADP + Orthophosphate + gamma-L-Glutamyl-L-cysteine (R00894, EC 6.3.2.2). Catalysed by glutamate---cysteine ligase: MICPUN_84113.
(2) gamma-L-Glutamyl-L-cysteine => Glutathione. ATP + gamma-L-Glutamyl-L-cysteine + Glycine <=> ADP + Orthophosphate + Glutathione (R00497, EC 6.3.2.3). Catalysed by glutathione synthase: MICPUN_108131.

Further reactions:
* gamma-L-Glutamyl-L-cysteine => L-Cysteine + 5-Oxoproline. gamma-L-Glutamyl-L-cysteine <=> 5-Oxoproline + L-Cysteine (R02743, EC 4.3.2.9). Catalysed by gamma-glutamylcyclotransferase, plant: MICPUN_81834.
* 5-Oxoproline => L-Glutamate. ATP + 5-Oxoproline + 2 H2O <=> ADP + Orthophosphate + L-Glutamate (R00251, EC 3.5.2.9). Catalysed by 5-oxoprolinase (ATP-hydrolysing): MICPUN_113348.
* NADPH + Glutathione disulfide => NADP+ + Glutathione. 2 Glutathione + NADP+ <=> Glutathione disulfide + NADPH + H+ (R00115, EC 1.8.1.7). Catalysed by glutathione reductase (NADPH): MICPUN_91929.
* Glutathione => Glutathione disulfide. Hydrogen peroxide + 2 Glutathione <=> Glutathione disulfide + 2 H2O (R00274, EC 1.11.1.9). Catalysed by glutathione peroxidase: GPX1 (MICPUN_112672).
* Glutathione => Cys-Gly + L-Glutamate. Glutathione + H2O <=> Cys-Gly + L-Glutamate (R00494, EC 3.4.19.13). Catalysed by gamma-glutamyltranspeptidase / glutathione hydrolase: MICPUN_86019; gamma-glutamyltranspeptidase / glutathione hydrolase / leukotriene-C4 hydrolase: MICPUN_67015.
* Cys-Gly => Glycine + L-Cysteine. Cys-Gly + H2O <=> L-Cysteine + Glycine (R00899, EC 3.4.11.1, 3.4.11.2). Catalysed by leucyl aminopeptidase: MICPUN_58311; aminopeptidase N: MICPUN_61505, MICPUN_97583.
* Glutathione + L-Amino acid => (5-L-Glutamyl)-L-amino acid + Cys-Gly. Glutathione + L-Amino acid <=> Cys-Gly + (5-L-Glutamyl)-L-amino acid (R01262, EC 2.3.2.2). Catalysed by gamma-glutamyltranspeptidase / glutathione hydrolase: MICPUN_86019; gamma-glutamyltranspeptidase / glutathione hydrolase / leukotriene-C4 hydrolase: MICPUN_67015.
* (5-L-Glutamyl)-L-amino acid <=> 5-Oxoproline + L-Amino acid (R03749, EC 4.3.2.9). Catalysed by gamma-glutamylcyclotransferase, plant: MICPUN_81834.
* RX + Glutathione => R-S-Glutathione. RX + Glutathione <=> Halide + R-S-Glutathione (R03522, EC 2.5.1.18). Catalysed by glutathione S-transferase: MICPUN_107846, MICPUN_55589, MICPUN_57842, MICPUN_60199, MICPUN_62817, MICPUN_63522, MICPUN_64509, MICPUN_73823; prostaglandin-H2 D-isomerase / glutathione transferase: MICPUN_59720, MICPUN_81517, MICPUN_85553.
* R-S-Glutathione => R-S-Cysteinylglycine + L-Glutamate. R-S-Glutathione + H2O <=> R-S-Cysteinylglycine + L-Glutamate (R03916, EC 2.3.2.2). Catalysed by gamma-glutamyltranspeptidase / glutathione hydrolase: MICPUN_86019; gamma-glutamyltranspeptidase / glutathione hydrolase / leukotriene-C4 hydrolase: MICPUN_67015.
* R-S-Cysteinylglycine => S-Substituted L-cysteine + Glycine. R-S-Cysteinylglycine + H2O <=> S-Substituted L-cysteine + Glycine (R04951, EC 3.4.11.1, 3.4.11.2). Catalysed by leucyl aminopeptidase: MICPUN_58311; aminopeptidase N: MICPUN_61505, MICPUN_97583.
* Tryparedoxin => Tryparedoxin disulfide. 2'-Deoxyribonucleoside diphosphate + Tryparedoxin disulfide + H2O <=> Ribonucleoside diphosphate + Tryparedoxin (R08363, EC 1.17.4.1). Catalysed by ribonucleoside-diphosphate reductase subunit M1: MICPUN_93299; ribonucleoside-diphosphate reductase subunit M2: MICPUN_91276, MICPUN_94589.
* Trypanothione => Trypanothione disulfide. 2'-Deoxyribonucleoside diphosphate + Trypanothione disulfide + H2O <=> Ribonucleoside diphosphate + Trypanothione (R08364, EC 1.17.4.1). Catalysed by ribonucleoside-diphosphate reductase subunit M1: MICPUN_93299; ribonucleoside-diphosphate reductase subunit M2: MICPUN_91276, MICPUN_94589.
* NADP+ => NADPH. 6-Phospho-D-gluconate + NADP+ <=> D-Ribulose 5-phosphate + CO2 + NADPH + H+ (R01528, EC 1.1.1.44). Catalysed by 6-phosphogluconate dehydrogenase: MICPUN_94461.
* NADP+ => NADPH. beta-D-Glucose 6-phosphate + NADP+ <=> D-Glucono-1,5-lactone 6-phosphate + NADPH + H+ (R02736, EC 1.1.1.363, 1.1.1.49). Catalysed by glucose-6-phosphate 1-dehydrogenase: G6PDH (MICPUN_104959), MICPUN_78783, MICPUN_86118.
* Ascorbate => Dehydroascorbate. Ascorbate + Hydrogen peroxide <=> Dehydroascorbate + 2 H2O (R00644, EC 1.11.1.11). Catalysed by L-ascorbate peroxidase: MICPUN_109237, MICPUN_70664.
* L-Ornithine => Putrescine. L-Ornithine <=> Putrescine + CO2 (R00670, EC 4.1.1.17). Catalysed by ornithine decarboxylase: MICPUN_58289.
* Putrescine => Spermidine. S-Adenosylmethioninamine + Putrescine <=> 5'-Methylthioadenosine + Spermidine (R01920, EC 2.5.1.16). Catalysed by spermidine synthase: MICPUN_106331.
* Cadaverine => Aminopropylcadaverine. S-Adenosylmethioninamine + Cadaverine <=> 5'-Methylthioadenosine + Aminopropylcadaverine (R08359, EC 2.5.1.16). Catalysed by spermidine synthase: MICPUN_106331.

The pathway described above: Glutathione metabolism - Micromonas commoda
KEGG pathway mis00480
Class: Metabolism > Metabolism of other amino acids

Modules complete in this genome:
* Glutathione biosynthesis, glutamate => glutathione (M00118)
